One subsystem of AGORA2 Veillonella sp 3 1 44, a genome-scale metabolic model of Veillonella sp 3 1 44, version 2.01: 18 reactions and 3 genes.

1. Hydrolysis of L-alanyl-L-aspartate, EC 3.4.11.23
   L-alanyl-L-aspartate + H2O ⇌ L-alanine + L-aspartate  (cytosol)
   Genes: 457416.3.peg.1176 or 457416.3.peg.1498 or 457416.3.peg.303

2. Hydrolysis of L-alanyl-L-glutamine, EC 3.4.11.23
   L-alanyl-L-glutamine + H2O ⇌ L-alanine + L-glutamine  (cytosol)
   Genes: 457416.3.peg.1176 or 457416.3.peg.1498 or 457416.3.peg.303

3. Hydrolysis of L-alanyl-L-glutamate, EC 3.4.11.23
   L-alanyl-L-glutamate + H2O ⇌ L-alanine + L-glutamate  (cytosol)
   Genes: 457416.3.peg.1176 or 457416.3.peg.1498 or 457416.3.peg.303

4. Hydrolysis of L-alanylglycine, EC 3.4.11.23
   L-alanylglycine + H2O ⇌ L-alanine + Glycine  (cytosol)
   Genes: 457416.3.peg.1176 or 457416.3.peg.1498 or 457416.3.peg.303

5. Hydrolysis of L-alanyl-L-histidine, EC 3.4.11.23
   L-alanyl-L-histidine + H2O ⇌ L-alanine + L-histidine  (cytosol)
   Genes: 457416.3.peg.1176 or 457416.3.peg.1498 or 457416.3.peg.303

6. Hydrolysis of L-alanyl-L-leucine, EC 3.4.11.23
   L-alanyl-L-leucine + H2O ⇌ L-alanine + L-leucine  (cytosol)
   Genes: 457416.3.peg.1176 or 457416.3.peg.1498 or 457416.3.peg.303

7. Hydrolysis of L-alanyl-L-threonine, EC 3.4.11.23
   L-alanyl-L-threonine + H2O ⇌ L-alanine + L-threonine  (cytosol)
   Genes: 457416.3.peg.1176 or 457416.3.peg.1498 or 457416.3.peg.303

8. Hydrolysis of L-methionyl-L-alanine, EC 3.4.11.23
   H2O + L-methionyl-L-alanine ⇌ L-alanine + L-methionine  (cytosol)
   Genes: 457416.3.peg.1176 or 457416.3.peg.1498 or 457416.3.peg.303

9. Hydrolysis of Glycyl-L-methionine, EC 3.4.11.23
   Glycyl-L-methionine + H2O ⇌ Glycine + L-methionine  (cytosol)
   Genes: 457416.3.peg.1176 or 457416.3.peg.1498 or 457416.3.peg.303

10. Hydrolysis of Glycyl-L-asparagine, EC 3.4.11.23
   Glycyl-L-asparagine + H2O ⇌ L-asparagine + Glycine  (cytosol)
   Genes: 457416.3.peg.1176 or 457416.3.peg.1498 or 457416.3.peg.303

11. Hydrolysis of Glycyl-L-aspartate, EC 3.4.11.23
   Glycyl-L-aspartate + H2O ⇌ L-aspartate + Glycine  (cytosol)
   Genes: 457416.3.peg.1176 or 457416.3.peg.1498 or 457416.3.peg.303

12. Hydrolysis of Glycyl-L-glutamine, EC 3.4.11.23
   Glycyl-L-glutamine + H2O ⇌ L-glutamine + Glycine  (cytosol)
   Genes: 457416.3.peg.1176 or 457416.3.peg.1498 or 457416.3.peg.303

13. Hydrolysis of Glycyl-L-glutamate, EC 3.4.11.23
   Glycyl-L-glutamate + H2O ⇌ L-glutamate + Glycine  (cytosol)
   Genes: 457416.3.peg.1176 or 457416.3.peg.1498 or 457416.3.peg.303

14. Hydrolysis of Glycylleucine, EC 3.4.11.2
   Glycylleucine + H2O ⇌ Glycine + L-leucine  (cytosol)
   Genes: 457416.3.peg.1176 or 457416.3.peg.1498 or 457416.3.peg.303

15. Hydrolysis of Glycylphenylalanine, EC 3.4.11.2
   Glycylphenylalanine + H2O ⇌ Glycine + L-phenylalanine  (cytosol)
   Genes: 457416.3.peg.1176 or 457416.3.peg.1498 or 457416.3.peg.303

16. Hydrolysis of Prolylglycine, EC 3.4.13.18
   Glycylproline + H2O ⇌ Glycine + L-proline  (cytosol)
   Genes: 457416.3.peg.1176 or 457416.3.peg.1498 or 457416.3.peg.303

17. Hydrolysis of Glycyl-L-tyrosine, EC 3.4.11.23
   Glycyl-L-tyrosine + H2O ⇌ Glycine + L-tyrosine  (cytosol)
   Genes: 457416.3.peg.1176 or 457416.3.peg.1498 or 457416.3.peg.303

18. Gly-Cys aminopeptidase
   Gly-Cys + H2O → L-cysteine + Glycine  (cytosol)
   Genes: 457416.3.peg.1176 or 457416.3.peg.1498 or 457416.3.peg.303

Subsystem: Peptide metabolism